Pathway: Phenylalanine, tyrosine and tryptophan biosynthesis - Cherax quadricarinatus (Australian red claw crayfish)
KEGG pathway cqd00400
Organism: Cherax quadricarinatus (Australian red claw crayfish) (Eukaryotes > Animals > other Arthropods > Crustaceans)
Genes are placed on KEGG's reference pathway by orthology. The organism may not use every step.
Class: Metabolism > Amino acid metabolism

[Reactions]
- Phenylpyruvate <=> L-Phenylalanine. L-Phenylalanine + 2-Oxoglutarate <=> Phenylpyruvate + L-Glutamate (R00694, EC 2.6.1.1, 2.6.1.5). Catalysed by tyrosine aminotransferase: 128697559; aspartate aminotransferase, cytoplasmic: Got1 (128685752).
- 3-(4-Hydroxyphenyl)pyruvate <=> L-Tyrosine. L-Tyrosine + 2-Oxoglutarate <=> 3-(4-Hydroxyphenyl)pyruvate + L-Glutamate (R00734, EC 2.6.1.1, 2.6.1.5). Catalysed by tyrosine aminotransferase: 128697559; aspartate aminotransferase, cytoplasmic: Got1.
- L-Phenylalanine => L-Tyrosine. Tetrahydrobiopterin + L-Phenylalanine + Oxygen <=> Dihydrobiopterin + L-Tyrosine + H2O (R01795, EC 1.14.16.1). Catalysed by phenylalanine-4-hydroxylase: Hn (128704530).
